Chondroitin sulfate biosynthesis in Cyanistes caeruleus

Class: Glycan metabolism. Proteins placed by automatic annotation (unreviewed entries).

Member: protein xylosyltransferase (EC 2.4.2.26). Genes: XYLT2 (A0A8C0UWA5), XYLT1 (A0A8C0VG63)
  L-seryl-[protein] + UDP-alpha-D-xylose = 3-O-(beta-D-xylosyl)-L-seryl-[protein] + UDP + H(+) [RHEA:50192]
